Protein modification > glycosylation > N-linked glycosylation > oligosaccharyl transferase (OST) complex > component OST4
Pisum sativum, MapMan bin assignment (PLAZA 5.0)

Identifier: 18.1.1.5.4
Parent bin: Protein modification > glycosylation > N-linked glycosylation > oligosaccharyl transferase (OST) complex

Genes assigned to this bin (1):
- Psat1g214200
